Pathway: RNA polymerase - Diuraphis noxia (Russian wheat aphid)
KEGG pathway dnx03020
Organism: Diuraphis noxia (Russian wheat aphid) (Eukaryotes > Animals > Insects > other Insecta)
The steps and any description are KEGG's general ones. This genome's genes are matched to them by orthology.
Class: Genetic Information Processing > Transcription

Genes
* Polr2B (107169069): DNA-directed RNA polymerase II subunit RPB2 [K03010; EC 2.7.7.6]
* 107161408: DNA-directed RNA polymerase II subunit RPB1-like [K03006; EC 2.7.7.6]
* 107165612: DNA-directed RNA polymerase II subunit RPB1-like [K03006; EC 2.7.7.6]
* 107173348: DNA-directed RNA polymerase II subunit RPB3-like [K03011]
* 107164430: DNA-directed RNA polymerase II subunit RPB11 [K03008]
* 107167033: DNA-directed RNA polymerase II subunit RPB11 [K03008]
* 107169621: DNA-directed RNA polymerase II subunit RPB11-like [K03008]
* Polr2D (107164802): DNA-directed RNA polymerase II 16 kDa polypeptide [K03012]
* Polr2G (107167613): DNA-directed RNA polymerase II subunit RPB7 [K03015]
* Polr2I (107170876): DNA-directed RNA polymerase II subunit RPB9 [K03017]
* Polr2M (107170996): uncharacterized protein LOC107170996 [K21987]
* Polr3A (107164894): LOW QUALITY PROTEIN: DNA-directed RNA polymerase III subunit RPC1 [K03018; EC 2.7.7.6]
* Polr1D (107166855): probable DNA-directed RNA polymerases I and III subunit RPAC2 [K03020]
* Polr1C (107165364): DNA-directed RNA polymerases I and III subunit RPAC1 [K03027]
* Polr3C (107162250): DNA-directed RNA polymerase III subunit RPC3 [K03023]
* Polr3E (107169940): uncharacterized protein LOC107169940 [K14721]
* Polr3F (107166788): probable DNA-directed RNA polymerase III subunit RPC6 [K03025]
* 107174097: DNA-directed RNA polymerase III subunit RPC7-like [K03024]
* Polr3H (107171442): DNA-directed RNA polymerase III subunit RPC8 [K03022]
* 107170501: uncharacterized protein LOC107170501 [K25304]
* Polr3K (107166233): DNA-directed RNA polymerase III subunit RPC10 isoform X1 [K03019]
* Polr1B (107173941): DNA-directed RNA polymerase I subunit RPA2 [K03002; EC 2.7.7.6]
* Polr1H (107167051): DNA-directed RNA polymerase I subunit RPA12 isoform X1 [K03000]
* Polr1E (107170101): uncharacterized protein LOC107170101 isoform X1 [K03005]
* 107164723: DNA-directed RNA polymerases I, II, and III subunit RPABC1 [K03013]
* 107162624: DNA-directed RNA polymerases I, II, and III subunit RPABC3 [K03016]
* Polr2K (107163839): DNA-directed RNA polymerases I, II, and III subunit RPABC4 [K03009]
* Polr2L (107161784): DNA-directed RNA polymerases I, II, and III subunit RPABC5 [K03007]
